Organism: Arabidopsis thaliana
Source: MapMan bin assignment (PLAZA 5.0)

Genes assigned to this bin (1):
- AT3G56900 (Transducin/WD40 repeat-like superfamily protein)

MapMan bin: Protein translocation > nucleus > nucleocytoplasmic transport > nuclear pore complex (NPC) > outer ring > scaffold nucleoporin (ALADIN)
Identifier: 23.5.1.1.1.8
Parent bin: Protein translocation > nucleus > nucleocytoplasmic transport > nuclear pore complex (NPC) > outer ring
